TECPR2: predicted functional interactions
Reactome functional interaction network. Organism: Homo sapiens.

- TECPR2 has a predicted functional interaction (classifier score) with MAP1LC3C (0.92), TMEM74 (0.90).